Aminoacyl-tRNA synthetases in Candidatus Babela massiliensis 673862

Genome GCF_000513475.1 (Other_Bacteria); 21 of 26 orthologous groups present.

- AlaS, Alanyl-tRNA synthetase (COG0013; EC 6.1.1.7): BABL1_RS03890 (WP_023792669.1, 871 aa)
- ArgS, Arginyl-tRNA synthetase (COG0018; EC 6.1.1.19): BABL1_RS04610 (WP_023792982.1, 562 aa)
- AspS, Aspartyl-tRNA synthetase (COG0173; EC 6.1.1.12): BABL1_RS02985 (WP_023792212.1, 589 aa)
- CysS, Cysteinyl-tRNA synthetase (COG0215; EC 6.1.1.16): BABL1_RS04295 (WP_023792861.1, 467 aa)
- GatA, Asp-tRNAAsn/Glu-tRNAGln amidotransferase A subunit or related amidase (COG0154; EC 6.3.5.7): BABL1_RS01505 (WP_023791472.1, 488 aa)
- GatB, Asp-tRNAAsn/Glu-tRNAGln amidotransferase B subunit (COG0064): BABL1_RS02975 (WP_023792209.1, 483 aa)
- GatC, Asp-tRNAAsn/Glu-tRNAGln amidotransferase C subunit (COG0721): BABL1_RS01500 (WP_023791470.1, 99 aa)
- GRS1, Glycyl-tRNA synthetase (COG0423; EC 6.1.1.14): BABL1_RS00805 (WP_023791183.1, 436 aa)
- HisS, Histidyl-tRNA synthetase (COG0124; EC 6.1.1.21): BABL1_RS02730 (WP_023792083.1, 419 aa)
- IleS, Isoleucyl-tRNA synthetase (COG0060; EC 6.1.1.5): BABL1_RS00275 (WP_023790971.1, 971 aa)
- LeuS, Leucyl-tRNA synthetase (COG0495; EC 6.1.1.4): BABL1_RS03995 (WP_023792712.1, 819 aa)
- LysU, Lysyl-tRNA synthetase (class II) (COG1190; EC 6.1.1.6): BABL1_RS01025 (WP_023791262.1, 511 aa)
- MetG, Methionyl-tRNA synthetase (COG0143; EC 6.1.1.10): BABL1_RS01460 (WP_023791450.1, 656 aa)
- PheS, Phenylalanyl-tRNA synthetase alpha subunit (COG0016; EC 6.1.1.20): BABL1_RS04860 (WP_023793054.1, 344 aa)
- PheT, Phenylalanyl-tRNA synthetase beta subunit (COG0072; EC 6.1.1.20): BABL1_RS04370 (WP_023792897.1, 794 aa)
- ProS, Prolyl-tRNA synthetase (COG0442; EC 6.1.1.15): BABL1_RS00345 (WP_023790998.1, 474 aa)
- SerS, Seryl-tRNA synthetase (COG0172; EC 6.1.1.11): BABL1_RS04480 (WP_023792946.1, 411 aa)
- TrpS, Tryptophanyl-tRNA synthetase (COG0180; EC 6.1.1.2): BABL1_RS02155 (WP_023791810.1, 334 aa)
- TyrS, Tyrosyl-tRNA synthetase (COG0162; EC 6.1.1.1): BABL1_RS03760 (WP_023792603.1, 401 aa)
- ThrS, Threonyl-tRNA synthetase (COG0441; EC 6.1.1.3): BABL1_RS02570 (WP_023791996.1, 568 aa)
- ValS, Valyl-tRNA synthetase (COG0525; EC 6.1.1.9): BABL1_RS03645 (WP_023792539.1, 841 aa)
Not found in this genome: AsnS (COG0017), GlyS (COG0751), GlyQ (COG0752), LysS (COG1384), SepRS (COG2024)
